Organism: Actinidia chinensis
Source: MapMan bin assignment (PLAZA 5.0)

Genes assigned to this bin (11):
Actinidia13877, Actinidia37208, Actinidia06663, Actinidia17273, Actinidia09818, Actinidia38583, Actinidia07734, Actinidia06662, Actinidia34404, Actinidia07041, Actinidia23944

MapMan bin: Cytoskeleton organisation > microfilament network > actin filament protein
Identifier: 20.2.1
Parent bin: Cytoskeleton organisation > microfilament network
